C5-Branched dibasic acid metabolism - Leptospira cinconiae
KEGG pathway lcin00660
Organism: Leptospira cinconiae (Prokaryotes > Bacteria > Spirochaetota > Leptospira)
Derived from the reference map by orthology, which does not show that the pathway is active here.
Only part of this genome's gene assignments is listed here.
Class: Metabolism > Carbohydrate metabolism

Isoleucine biosynthesis, pyruvate => 2-oxobutanoate (module M00535, complete in this genome):
(1) Pyruvate => (R)-2-Methylmalate. Reaction R07399.
(2) (R)-2-Methylmalate <=> 2-Methylmaleate. (R)-2-Methylmalate <=> 2-Methylmaleate + H2O (R03896, EC 4.2.1.35). Catalysed by 3-isopropylmalate/(R)-2-methylmalate dehydratase large subunit: leuC (AB3N61_07210), leuC (AB3N61_07995); 3-isopropylmalate/(R)-2-methylmalate dehydratase small subunit: leuD (AB3N61_07205), leuD (AB3N61_08000).
(3) 2-Methylmaleate <=> D-erythro-3-Methylmalate. 2-Methylmaleate + H2O <=> D-erythro-3-Methylmalate (R03898, EC 4.2.1.35). Catalysed by 3-isopropylmalate/(R)-2-methylmalate dehydratase large subunit: leuC; 3-isopropylmalate/(R)-2-methylmalate dehydratase small subunit: leuD.
(4) D-erythro-3-Methylmalate <=> 2-Oxobutanoate. 2-Oxobutanoate + CO2 + NADH + H+ <=> D-erythro-3-Methylmalate + NAD+ (R00994, EC 1.1.1.85). Catalysed by 3-isopropylmalate dehydrogenase: leuB (AB3N61_08250).

Further reactions:
- Pyruvate => (S)-2-Acetolactate. (S)-2-Acetolactate + CO2 <=> 2 Pyruvate (R00226, EC 2.2.1.6). Catalysed by acetolactate synthase I/III small subunit: ilvN (AB3N61_10215).
- Itaconate <=> Itaconyl-CoA. ATP + Itaconate + CoA <=> ADP + Orthophosphate + Itaconyl-CoA (R02404, EC 6.2.1.5). Catalysed by succinyl-CoA synthetase alpha subunit: sucD (AB3N61_11795); succinyl-CoA synthetase beta subunit: sucC (AB3N61_11790).

Modules complete in this genome:
- Isoleucine biosynthesis, pyruvate => 2-oxobutanoate (M00535)
